Malonyl-CoA biosynthesis in Martelella radicis

Class: Lipid metabolism. Proteins placed by automatic annotation (unreviewed entries).

Sub-pathway: malonyl-CoA from acetyl-CoA
Step 1 of 1: biotin carboxylase (EC 6.3.4.14). Genes: GGR30_002192 (A0A7W6KJE0)
  N(6)-biotinyl-L-lysyl-[protein] + hydrogencarbonate + ATP = N(6)-carboxybiotinyl-L-lysyl-[protein] + ADP + phosphate + H(+) [RHEA:13501]
Step 1 of 1: acetyl-CoA carboxytransferase (EC 2.1.3.15). Genes: accD (GGR30_001089, A0A7W6KJQ0), accA (GGR30_004167, A0A7W6PD93)
  N(6)-carboxybiotinyl-L-lysyl-[protein] + acetyl-CoA = N(6)-biotinyl-L-lysyl-[protein] + malonyl-CoA [RHEA:54728]
